Clusters of the STRING functional association network
Organism: Klebsiella pneumoniae subsp. pneumoniae MGH 78578

Pertussis, and PapD-like superfamily: stbE, stbD, stbC, stbB, stbA, KPN_00275, KPN_00276, KPN_00277, ykgK, yagZ, yagY, yagX, yagW, yagV, KPN_00491, KPN_00492, KPN_00493, KPN_00494, KPN_01670, KPN_01671, KPN_01672, KPN_01673, fimA, fim, fimD, fim-2, fimD-2, fim-3, fim-4, KPN_03275, KPN_03276, KPN_03277, KPN_03278, KPN_03279, fimA-2, fimI, fimC, fimD-3, fimF, fimG, fimH, fim-5, fim-6, fim-7, fim-8, fim-9, fim-10, fim-11, KPN_04472, KPN_04473, KPN_04474, KPN_04475, KPN_04540, KPN_04541, KPN_04542
Adhesion domain superfamily, and Pili assembly chaperone, bacterial: stbE, stbD, stbC, stbB, stbA, KPN_00275, KPN_00276, KPN_00277, KPN_00491, KPN_00492, KPN_00493, KPN_00494, KPN_01670, KPN_01671, KPN_01672, KPN_01673, fimA, fim, fimD, fim-2, fimD-2, fim-3, fim-4, KPN_03275, KPN_03276, KPN_03277, KPN_03278, KPN_03279, fimA-2, fimI, fimC, fimD-3, fimF, fimG, fimH, fim-5, fim-6, fim-7, fim-8, fim-9, fim-10, fim-11, KPN_04472, KPN_04473, KPN_04540, KPN_04541
Pertussis, and Pili assembly chaperone, bacterial: stbE, stbD, stbC, stbB, stbA, KPN_00275, KPN_00276, KPN_00277, KPN_00491, KPN_00492, KPN_00493, KPN_00494, KPN_01670, KPN_01671, KPN_01672, KPN_01673, fimA, fim, fimD, fim-2, fimD-2, fim-3, fim-4, KPN_03275, KPN_03276, KPN_03277, KPN_03278, KPN_03279, fimA-2, fimI, fimC, fimD-3, fimF, fimG, fimH, KPN_04472, KPN_04473, KPN_04540, KPN_04541
Adhesion domain superfamily, and Pili assembly chaperone PapD, C-terminal domain: stbE, stbD, stbC, stbB, stbA, KPN_00275, KPN_00276, KPN_00277, KPN_00491, KPN_00492, KPN_00493, KPN_00494, KPN_01670, KPN_01671, KPN_01672, KPN_01673, fimA, fim, fimD, fim-2, fimD-2, fim-3, fim-4, fimA-2, fimI, fimC, fimD-3, fimF, fimG, fimH, KPN_04472, KPN_04473, KPN_04540, KPN_04541
Pili assembly chaperone PapD, C-terminal domain, and PapC N-terminal domain: stbE, stbD, stbC, stbB, stbA, KPN_00275, KPN_00276, KPN_00277, KPN_00491, KPN_00492, KPN_00493, KPN_00494, KPN_01670, KPN_01671, KPN_01672, KPN_01673, fim-4, KPN_04472, KPN_04473, KPN_04540, KPN_04541
Shigellosis, and Fimbrial usher porin activity: KPN_00275, KPN_00276, KPN_00277, KPN_00491, KPN_00492, KPN_00493, KPN_00494, KPN_01670, KPN_01671, KPN_01672, KPN_01673, fim-4, KPN_04472, KPN_04473, KPN_04540, KPN_04541
Shigellosis, and PapC N-terminal domain: KPN_00491, KPN_00492, KPN_00493, KPN_00494, KPN_04540, KPN_04541
Fimbrial usher porin activity, and Pili assembly chaperone, conserved site: KPN_01670, KPN_01671, KPN_01672, KPN_01673, fim-4, KPN_04472, KPN_04473
Type-1 fimbrial protein, A, and Pili assembly chaperone PapD, C-terminal domain: stbE, stbD, stbC, stbB, stbA
Shigellosis, and Pertussis: fimA-2, fimI, fimC, fimD-3, fimF, fimG, fimH
Pertussis: KPN_03275, KPN_03276, KPN_03277, KPN_03278, KPN_03279
Pili assembly chaperone PapD, C-terminal domain, and Fimbrial membrane usher, conserved site: fim-5, fim-6, fim-7, fim-8, fim-10
PapD-like superfamily, and Pilus: ykgK, yagZ, yagY, yagX, yagW, yagV
Selenoprotein, putative, and CstA, N-terminal domain: cstA, KPN_00617, yeiR, yjiA, yjiX, yjiY
Mixed, incl. Cytochrome complex assembly, and Thioredoxin-like fold: gcd, KPN_00331, dsbG, yliI, KPN_01648, KPN_01691, pqqB, pqqC, pqqE, KPN_01813, yncE, KPN_01951, KPN_02030, ccmH, ccmH-2, ccmG, ccmF, ccmE, ccmD, ccmC, ccmB, ccmA, KPN_02082, KPN_02083, KPN_02084, dsbB, KPN_02541, KPN_02921, dsbC, scsA, scsB, scsC, scsD, gss, KPN_03417, KPN_03418, KPN_03982, dsbA, KPN_04511, dsbD, cutA
Mixed, incl. Cytochrome complex assembly, and Six-bladed beta-propeller, TolB-like: gcd, KPN_00331, yliI, KPN_01648, KPN_01691, pqqB, pqqC, pqqE, KPN_01813, yncE, KPN_01951, KPN_02030, ccmH, ccmH-2, ccmG, ccmF, ccmE, ccmD, ccmC, ccmB, ccmA, KPN_02082, KPN_02083, KPN_02084, KPN_02541, KPN_02921, KPN_03982
Mixed, incl. Six-bladed beta-propeller, TolB-like, and PQQ biosynthesis: gcd, KPN_00331, yliI, KPN_01691, pqqB, pqqC, pqqE, KPN_01813, yncE, KPN_01951, KPN_02030, KPN_02082, KPN_02921, KPN_03982
PQQ-dependent membrane bound dehydrogenase, and Gluconolactonase activity: gcd, yliI, KPN_01691, KPN_01951, KPN_03982
PQQ biosynthesis, and Peptidase M16, zinc-binding site: KPN_00331, pqqB, pqqC, pqqE, KPN_01813
Cytochrome complex assembly, and Gluconate dehydrogenase activity: KPN_01648, ccmH, ccmH-2, ccmG, ccmF, ccmE, ccmD, ccmC, ccmB, ccmA, KPN_02083, KPN_02084, KPN_02541
Cytochrome c-type biogenesis: ccmE, ccmD, ccmC, ccmB, ccmA
Thioredoxin, conserved site, and Thioredoxin-like fold: dsbG, dsbB, dsbC, scsA, scsB, scsC, scsD, dsbA, KPN_04511, dsbD, cutA
Disulphide bond isomerase, DsbC/G, and Disulfide oxidoreductase activity: dsbG, dsbB, dsbC, dsbA, dsbD, cutA
Thioredoxin domain: scsA, scsB, scsC, scsD, KPN_04511
Mixed, incl. TrkA-C domain, and Anaerobic c4-dicarboxylate membrane transporter: KPN_02730, KPN_02731, yidE, KPN_04089, dcuA
Mixed, incl. Positive regulation of secretion, and Mechanosensitive ion channel MscS, archaea/bacteria type: KPN_01544, KPN_01545, KPN_01547, KPN_01626, marC, ychE
Mixed, incl. PhoH-like protein, and GTP metabolic process: lnt, ybeX, ybeY, ybeZ, phoH, tadA
Mostly uncharacterized, incl. BON domain, and Deglycase PfpI: KPN_00346, KPN_00347, KPN_00348, ybaY, KPN_00497, KPN_00522, ybgS, dps, yccJ, wrbA, KPN_01050, KPN_01051, KPN_01052, msyB, yeaH, yeaG, KPN_01321, ygaU, KPN_01831, rpsV, KPN_01907, slyB, ydiZ, yniA, ycgB, KPN_02451, ygaM, KPN_03022, yqjA, yqjB, yqjC, yqjD, yqjE, yqjK, yhbO, bfr, bfd, fic-2, yhfG, yhhA, yiaG, yjbJ, osmY, ybaT
Mostly uncharacterized, incl. BON domain, and Deglycase PfpI: ybaY, KPN_00497, KPN_00522, ybgS, dps, yccJ, wrbA, msyB, yeaH, yeaG, KPN_01321, ygaU, KPN_01831, rpsV, KPN_01907, slyB, ydiZ, yniA, ycgB, ygaM, KPN_03022, yqjA, yqjB, yqjC, yqjD, yqjE, yqjK, yhbO, bfr, bfd, yiaG, yjbJ, osmY, ybaT
Mostly uncharacterized, incl. DUF883, N-terminal domain, and BON domain: ybaY, dps, yccJ, wrbA, msyB, yeaH, yeaG, ygaU, KPN_01831, rpsV, slyB, ydiZ, yniA, ycgB, ygaM, KPN_03022, yqjA, yqjB, yqjC, yqjD, yqjE, yqjK, yiaG
Mixed, incl. BON domain, and OsmC/Ohr family: ybaY, dps, yccJ, wrbA, msyB, yeaH, yeaG, ygaU, KPN_01831, rpsV, ydiZ, yniA, ycgB, KPN_03022, yiaG
Mixed, incl. BON domain, and OsmC/Ohr family: ybaY, dps, yccJ, wrbA, msyB, ygaU, KPN_01831, rpsV, KPN_03022, yiaG
Mixed, incl. OsmC/Ohr family, and Oxidoreductase activity, acting on metal ions: dps, msyB, KPN_01831, rpsV, yiaG
BON domain, and NADPH-dependent FMN reductase: ybaY, yccJ, wrbA, ygaU, KPN_03022
Mixed, incl. Phosphotransferase enzyme family, and Endoribonuclease activity: yeaH, yeaG, ydiZ, yniA, ycgB
DUF883, N-terminal domain, and Coiled coil: ygaM, yqjC, yqjD, yqjE, yqjK
Mixed, incl. Cell pole, and Bacterial OsmY and nodulation domain: KPN_00497, KPN_01907, yjbJ, osmY, ybaT
Mixed, incl. Isochorismatase-like, and YtcJ like: KPN_00346, KPN_00347, KPN_00348, KPN_01050, KPN_01051, KPN_01052, KPN_02451
NADP-dependent oxidoreductase domain, and Nitrotoluene metabolic process: dkgB, yajO, KPN_00525, mipA, yeaE, KPN_01315, KPN_01491, KPN_01716, KPN_01717, ydhF, ydhM, nemA, yghZ, ygdQ, tas, dkgA
NADP-dependent oxidoreductase domain: dkgB, yajO, KPN_00525, mipA, yeaE, KPN_01315, KPN_01491, KPN_01716, KPN_01717, yghZ, dkgA
